Glycine, serine and threonine metabolism - Bartonella kosoy
KEGG pathway bky00260
Organism: Bartonella kosoy (Prokaryotes > Bacteria > Alphaproteobacteria > Bartonella)
Derived from the reference map by orthology, which does not show that the pathway is active here.
Class: Metabolism > Amino acid metabolism

Serine is derived from 3-phospho-D-glycerate, an intermediate of glycolysis, and glycine is derived from serine. Threonine is an essential amino acid, which animals cannot synthesize. In bacteria and plants, threonine is derived from aspartate.

[Threonine biosynthesis, aspartate => homoserine => threonine (module M00018, complete in this genome)]
1. L-Aspartate => 4-Phospho-L-aspartate. ATP + L-Aspartate <=> ADP + 4-Phospho-L-aspartate (R00480, EC 2.7.2.4). Catalysed by aspartate kinase: D1093_04700.
2. 4-Phospho-L-aspartate => L-Aspartate 4-semialdehyde. L-Aspartate 4-semialdehyde + Orthophosphate + NADP+ <=> 4-Phospho-L-aspartate + NADPH + H+ (R02291, EC 1.2.1.11). Catalysed by aspartate-semialdehyde dehydrogenase: D1093_08545.
3. L-Aspartate 4-semialdehyde <=> L-Homoserine. L-Homoserine + NAD+ <=> L-Aspartate 4-semialdehyde + NADH + H+ (R01773, EC 1.1.1.3). Catalysed by homoserine dehydrogenase: D1093_03970. Alternatively: L-Homoserine + NADP+ <=> L-Aspartate 4-semialdehyde + NADPH + H+ (R01775, EC 1.1.1.3). Catalysed by homoserine dehydrogenase: D1093_03970.
4. L-Homoserine => O-Phospho-L-homoserine. ATP + L-Homoserine <=> ADP + O-Phospho-L-homoserine (R01771, EC 2.7.1.39). Catalysed by homoserine kinase type II: D1093_04900.
5. O-Phospho-L-homoserine => L-Threonine. O-Phospho-L-homoserine + H2O <=> L-Threonine + Orthophosphate (R01466, EC 4.2.3.1). Catalysed by threonine synthase: D1093_04930.

[Glycine cleavage system (module M00621, complete in this genome)]
1. Glycine + Lipoylprotein <=> [Protein]-S8-aminomethyldihydrolipoyllysine + CO2 (R03425, EC 1.4.4.2). Catalysed by glycine cleavage system P protein (glycine dehydrogenase): gcvP (D1093_08515).
2. [Protein]-S8-aminomethyldihydrolipoyllysine + Tetrahydrofolate <=> Dihydrolipoylprotein + 5,10-Methylenetetrahydrofolate + Ammonia (R04125, EC 2.1.2.10). Catalysed by glycine cleavage system T protein (aminomethyltransferase): gcvT (D1093_08525).
3. Dihydrolipoylprotein => Lipoylprotein. Dihydrolipoylprotein + NAD+ <=> Lipoylprotein + NADH + H+ (R03815, EC 1.8.1.4). Catalysed by dihydrolipoyl dehydrogenase: D1093_01255, lpdA (D1093_05815).
4. From the substrate of step 2: Glycine + Tetrahydrofolate => Ammonia + 5,10-Methylenetetrahydrofolate. Glycine + Tetrahydrofolate + NAD+ <=> 5,10-Methylenetetrahydrofolate + Ammonia + CO2 + NADH + H+ (R01221, EC 1.4.1.27). Catalysed by glycine cleavage system P protein (glycine dehydrogenase): gcvP; dihydrolipoyl dehydrogenase: D1093_01255, lpdA; glycine cleavage system T protein (aminomethyltransferase): gcvT; glycine cleavage system H protein: gcvH (D1093_08520).

[Further reactions]
* Glycine <=> L-Serine. 5,10-Methylenetetrahydrofolate + Glycine + H2O <=> Tetrahydrofolate + L-Serine (R00945, EC 2.1.2.1). Catalysed by glycine hydroxymethyltransferase: D1093_07055.
* L-Serine => Pyruvate. L-Serine <=> Pyruvate + Ammonia (R00220, EC 4.3.1.17, 4.3.1.19). Catalysed by L-serine dehydratase: D1093_05995; threonine dehydratase: ilvA (D1093_03185).
* 3-Phosphonooxypyruvate <=> O-Phospho-L-serine. O-Phospho-L-serine + 2-Oxoglutarate <=> 3-Phosphonooxypyruvate + L-Glutamate (R04173, EC 2.6.1.52). Catalysed by phosphoserine aminotransferase: D1093_04485.
* L-Threonine => 2-Oxobutanoate. L-Threonine <=> 2-Oxobutanoate + Ammonia (R00996, EC 4.3.1.19). Catalysed by threonine dehydratase: ilvA.
* L-Serine => Phosphatidylserine. CDP-diacylglycerol + L-Serine <=> CMP + Phosphatidylserine (R01800, EC 2.7.8.8). Catalysed by CDP-diacylglycerol---serine O-phosphatidyltransferase: pssA (D1093_05530).
* 2-Phospho-D-glycerate <=> 3-Phospho-D-glycerate (R01518, EC 5.4.2.11). Catalysed by 2,3-bisphosphoglycerate-dependent phosphoglycerate mutase: D1093_08295.

[Compounds on the reference map, across all species]
CO2; Ammonia; Pyruvate; Glycine; Glyoxylate; L-Aspartate; L-Serine; L-Tryptophan; L-Cysteine; Tetrahydrofolate; 2-Oxobutanoate; Choline; 5,10-Methylenetetrahydrofolate; Hydroxypyruvate; L-Threonine; 3-Phospho-D-glycerate; Sarcosine; D-Glycerate; L-Homoserine; Creatine; 5-Aminolevulinate; L-Aspartate 4-semialdehyde; Methylglyoxal; Betaine aldehyde; Guanidinoacetate; 2-Phospho-D-glycerate; Betaine; D-Serine; 1,3-Diaminopropane; O-Phospho-L-serine; N,N-Dimethylglycine; O-Phospho-L-homoserine; [Protein]-S8-aminomethyldihydrolipoyllysine; Aminoacetone; Lipoylprotein; L-Cystathionine; Phosphatidylserine; Dihydrolipoylprotein; 4-Phospho-L-aspartate; (R)-1-Aminopropan-2-ol; 3-Phosphonooxypyruvate; L-2,4-Diaminobutanoate; L-2-Amino-3-oxobutanoic acid; L-Allothreonine; Ectoine; N(gamma)-Acetyldiaminobutyrate; 5-Hydroxyectoine; N(alpha)-Acetyl-L-2,4-diaminobutyrate

[Modules complete in this genome]
* Threonine biosynthesis, aspartate => homoserine => threonine (M00018)
* Glycine cleavage system (M00621)

[Related pathways]
* Glycolysis / Gluconeogenesis; Citrate cycle (TCA cycle); Purine metabolism; Alanine, aspartate and glutamate metabolism; Cysteine and methionine metabolism; Valine, leucine and isoleucine biosynthesis; Lysine biosynthesis; Arginine and proline metabolism; Cyanoamino acid metabolism; D-Amino acid metabolism; Glycerophospholipid metabolism; Pyruvate metabolism; Glyoxylate and dicarboxylate metabolism; Propanoate metabolism; Methane metabolism; Porphyrin metabolism
